L-phenylalanine biosynthesis in Nitrobacter winogradskyi Nb-255

Class: Amino-acid biosynthesis. Proteins placed by automatic annotation (unreviewed entries).

Sub-pathway: phenylpyruvate from prephenate
Step 1 of 1: prephenate dehydratase (EC 4.2.1.51). Genes: Nwi_0285 (Q3SVY9)
  prephenate + H(+) = 3-phenylpyruvate + CO2 + H2O [RHEA:21648]
